One subsystem of KBase model GCF_000316575.1, a genome-scale metabolic model of Calothrix sp. PCC 7507: 4 reactions and 5 genes.
The model file names no subsystems; reactions are grouped by the subsystem or pathway that their identifiers have in BiGG, VMH, KEGG or MetaCyc, so a group may be only a fragment of its pathway.

reaction | equation | compartment | EC | gene rule | PMID
acetaldehyde:NAD+ oxidoreductase (CoA-acetylating) | NAD + CoA + Acetaldehyde ⇌ NADH + Acetyl-CoA + H+ | cytosol | 1.2.1.10 | CAL7507_RS18955 | -
(S)-3-hydroxyacyl-CoA:NAD+ oxidoreductase | NAD + 4 H+ + (3S)-3-Hydroxyadipyl-CoA ⇌ NADH + 3-Oxoadipyl-CoA | cytosol | 1.1.1.157, 1.1.1.35 | CAL7507_RS07670 | -
L-Phenylalanine:2-oxoglutarate aminotransferase | 2-Oxoglutarate + L-Phenylalanine ⇌ L-Glutamate + Phenylpyruvate | cytosol | 2.6.1.1, 2.6.1.5, 2.6.1.57 | CAL7507_RS02620 and CAL7507_RS23280 | -
Phenylpyruvate:oxygen oxidoreductase (hydroxylating,decarboxylating) | O2 + Phenylpyruvate → CO2 + 2-Hydroxyphenylacetate | cytosol | 1.13.11.27 | CAL7507_RS05510 | -

Subsystem: Phenylalanine metabolism